Carbohydrate-active enzymes of one genome, by CAZy family (locus or protein name [GenBank protein]).
GlycosylTransferases (GT) in 2 proteins; Carbohydrate Esterases (CE) in 1 proteins

GT28 (1): Wbm0557 [AAW71145.1]
GT119 (1): Wbm0015 [AAW70607.1]
CE4 (1): Wbm0074 [AAW70666.1]

This is Wolbachia endosymbiont strain TRS of Brugia malayi.